Organism: Mus musculus (translated from human by orthology)

Regulation collected from pathway and interaction resources:
1. Cdk2 (Cyclin-dependent kinase 2) activates [this gene product] [BioGRID, CancerCellMap, Cui2007, DIP, HINT, HPRD, IntAct, KEGG, Kinexus, Lit-BM-17, NetPath, PhosphoPoint, PhosphoSite, SIGNOR, SPIKE, Wang, iPTMnet; PMID 11377199, 11983168, 12044161, 12244298, 12941338, 14656438, 15189033, 15455144, 16290148, 7630397, 10924145, 10559988, 10930425, 24358021, 11141566, 12191604, 12501191, 12869192, 15239650, 15469821, 15713378, 15828833, 15890360, 16096642, 16209941, 16325401, 16431923, 16492568, 16707497, 16942020, 16997559, 17051658, 17095507, 17254966, 17570665, 18177895, 18835709, 18929484, 19097791, 19472269, 19483727, 19603809, 20141146, 20146435, 20153204, 21241890, 22921070, 23252711, 23301767, 24304238, 25852190, 26320860, 26496610, 27090615, 28005359, 28039837, 30943029, 30976006, 31309634, 33422522, 33536622, 33711765, 33961781, 34288692, 35271311, 35749742, 36931035, 37400515, 7553852, 8397207, 8475101, 8662825, 8684460, 8756328, 9632134, 11907280, 10652300, 11940657, 12853968, 15557281, 15647383, 17361108, 18471975, 19631451, 19773423, 20733051, 21447625, 23455922, 23602568, 24302728, 25669885, 26186194, 8463339, 9380407, 9660939, 9716181, 9724724, 10477583, 17145710]
2. Cdkn1b (Cyclin-dependent kinase inhibitor 1B) inhibits [this gene product] [HINT, HPRD, IntAct, Lit-BM-17, SPIKE, Wang; PMID 12501191, 15469821, 15652749, 15890360, 16209941, 17254966, 18177895, 20596027, 26496610, 30976006, 31822694, 33536622, 33961781, 34591612, 37400515, 8684460, 9632134, 9724724, 12947099, 26186194, 9311993, 9660939, 9716181, 17145710]
3. Cdkn1a (Cyclin-dependent kinase inhibitor 1) inhibits [this gene product] [Cui2007, DIP, HINT, HPRD, IntAct, Lit-BM-17, Wang; PMID 8242751, 15890360, 16009130, 26496610, 30833792, 33961781, 8662825, 8756624, 9632134, 12947099, 17679094, 21308745, 23443559, 26186194, 9380407, 9660939]
4. Cdc20 (Cell division cycle protein 20 homolog) inhibits [this gene product] [ACSN, ELM, HINT, HPRD, SPIKE; PMID 15577895, 15840442, 25669885, 10679238, 19483727, 19826003, 20733051, 25306918, 26496610, 27522463, 31455778, 32152539, 32307883, 33961781, 18471975]
5. Rb1 (Retinoblastoma-associated protein) activates [this gene product] [Cui2007, HINT, LMPID, Wang; PMID 10486249, 12501191, 12676926, 8626527, 8647086, 9053846, 9190208, 9885575, 9891042]
6. Cdk1 (Cyclin-dependent kinase 1) acts on [this gene product] [BioGRID, Cui2007, DIP, HINT, HPRD, PhosphoPoint, SPIKE, Wang; PMID 8423786, 1833185, 25852190, 26496610, 32707033, 33961781, 10924145, 17145710]
7. E2f1 (Transcription factor E2F1) activates [this gene product] [ACSN, HINT, HPRD, LMPID, SPIKE, Wang; PMID 15510213, 12501191, 21653699, 7969176, 8458319, 9199321, 11420730, 18319725]
8. Rbl1 (Retinoblastoma-like protein 1) inhibits [this gene product] [HINT, HPRD, LMPID, SPIKE; PMID 12501191, 33961781, 8798463, 12439743, 1532458, 8230483, 11884610, 18319725]
9. Skp2 (S-phase kinase-associated protein 2) inhibits [this gene product] [BioGRID, ELM, HINT, HPRD, InnateDB, Wang; PMID 33989513, 10559858, 16209941, 26496610, 33961781, 9858587, 15355997]
10. Rbl2 (Retinoblastoma-like protein 2) inhibits [this gene product] [HINT, HPRD, SPIKE; PMID 12006580, 17531812, 33961781, 8253383, 18319725]
11. E2f3 activates [this gene product] [ACSN, HPRD, SPIKE; PMID 10733529, 15510213, 11980909, 18319725]
12. Anapc10 (Anaphase-promoting complex subunit 10) acts on [this gene product] [ACSN, HINT; PMID 15577895, 15840442, 31455778]
13. Cdk7 (Cyclin-dependent kinase 7) acts on [this gene product] [ACSN, HINT; PMID 11959850, 11113184, 33961781]
14. E2f4 (Transcription factor E2F4) inhibits [this gene product] [ACSN, SPIKE; PMID 10766737, 15510213, 18319725]
15. E2f2 (Transcription factor E2F2) activates [this gene product] [ACSN, SPIKE; PMID 15510213, 18319725]
16. E2f6 (Transcription factor E2F6) activates [this gene product] [ACSN, SPIKE; PMID 12771133, 18319725]
17. E2f8 (Transcription factor E2F8) inhibits [this gene product] [ACSN, SPIKE; PMID 16179649, 18319725]
18. Elavl1 (ELAV-like protein 1) activates [this gene product] [KEGG, SPIKE; PMID 12963828, 18519672]
19. Zbtb16 inhibits [this gene product] [SPIKE; PMID 10023668, 18246121]
20. Cdc25a (M-phase inducer phosphatase 1) activates [this gene product] [SIGNOR; PMID 16682204]
21. Kat2b (Histone acetyltransferase KAT2B) inhibits [this gene product] [SPIKE; PMID 19483727]
22. Usp37 activates [this gene product] [SIGNOR; PMID 21596315]
23. Signalling regulators without a cited paper, each activates [this gene product]: Atf2, Ddah2, Fosl1, Fosl2, Ifng, Jun, Junb, Jund, Ptp4a1, Stat5a, Stat5b, Tfdp1, Tfdp2 [Wang]
24. Signalling regulators without a cited paper, each inhibits [this gene product]: Cdkn1c, Mdm2 [Wang]
25. Jun (Transcription factor Jun) induces transcription of [this gene product] [ExTRI, NTNU.Curated; PMID 15574764, 15737994, 17182846, 20531301, 21029732, 21069729, 23385061, 9486962, 9511728]
26. Tp53 (Cellular tumor antigen p53) represses transcription of [this gene product] [ExTRI, NTNU.Curated, RegNetwork, TRED, TRRUST, DoRothEA confidence A; PMID 16571800, 16931621, 19671680, 21952947, 8270002, 8641461, 9275177, 9360984]
27. E2f1 (Transcription factor E2F1) induces transcription of [this gene product] [ExTRI, IntAct, KEGG, NTNU.Curated, TFactS, DoRothEA confidence A; PMID 10594784, 11264255, 14681231, 20580656, 24335704, 7623816, 9178900]
28. Myc (Myc proto-oncogene protein) induces transcription of [this gene product] [ExTRI, GEREDB, SIGNOR, TFactS, TRRUST, DoRothEA confidence A; PMID 10713672, 12835716, 12937171, 14519204, 14729654, 7608142, 8386381]
29. Creb1 (Cyclic AMP-responsive element-binding protein 1) represses transcription of [this gene product] [ExTRI, GEREDB, NTNU.Curated; PMID 11160720, 12869629, 17325033, 19343785, 20857405, 8641461]
30. Zbtb16 represses transcription of [this gene product] [DoRothEA-A, ExTRI, KEGG, PAZAR, TRRUST, DoRothEA confidence A; PMID 10023668, 11920165, 14527952, 18504436, 20731660]
31. Crem (cAMP-responsive element modulator) represses transcription of [this gene product] [ExTRI, GEREDB, JASPAR, TRRUST, DoRothEA confidence A; PMID 15024072, 15752744, 7760825, 9280058]
32. E2f4 (Transcription factor E2F4) induces transcription of [this gene product] [DoRothEA-A, ExTRI, HTRIdb, IntAct, NTNU.Curated, PAZAR, RegNetwork, TRED, DoRothEA confidence A; PMID 15448153, 17121828, 17531812, 21311680]
33. Hmga2 (High mobility group protein HMGI-C) induces transcription of [this gene product] [ExTRI, SIGNOR; PMID 14645522, 17005673, 17324944, 21566082]
34. Atf2 (Cyclic AMP-dependent transcription factor ATF-2) induces transcription of [this gene product] [ExTRI, NTNU.Curated; PMID 10777595, 7843287, 9511728]
35. E4f1 (Transcription factor E4F1) represses transcription of [this gene product] [DoRothEA-A, ExTRI, HTRI, HTRIdb, TRRUST, DoRothEA confidence A; PMID 11283272, 14645522, 15805267]
36. Sp1 represses transcription of [this gene product] [ExTRI, TRRUST, DoRothEA confidence D; PMID 11237594, 18368381, 8270002]
37. Atf1 (Cyclic AMP-dependent transcription factor ATF-1) induces transcription of [this gene product] [ExTRI, NTNU.Curated; PMID 10683356, 7843287]
38. Esr1 (Estrogen receptor) induces transcription of [this gene product] [ExTRI, TRRUST, DoRothEA confidence D; PMID 15217513, 17681750]
39. Ar (Androgen receptor) regulates transcription of [this gene product] [HTRIdb; PMID 20610535]
40. Atf3 (Cyclic AMP-dependent transcription factor ATF-3) represses transcription of [this gene product] [ExTRI, GEREDB, NTNU.Curated; PMID 16984628]
41. Atf4 (Cyclic AMP-dependent transcription factor ATF-4) represses transcription of [this gene product] [ExTRI, NTNU.Curated; PMID 9511728]
42. Batf2 (Basic leucine zipper transcriptional factor ATF-like 2) induces transcription of [this gene product] [ExTRI, NTNU.Curated; PMID 20531301]
43. E2f3 induces transcription of [this gene product] [TRRUST, DoRothEA confidence D; PMID 16909110]
44. Egr1 (Early growth response protein 1) induces transcription of [this gene product] [ExTRI, NTNU.Curated, PAZAR, DoRothEA confidence D; PMID 15492009]
45. Ets1 (Protein C-ets-1) induces transcription of [this gene product] [ExTRI, NTNU.Curated, PAZAR, DoRothEA confidence D; PMID 23216019]
46. Fos (Protein c-Fos) induces transcription of [this gene product] [ExTRI, NTNU.Curated, PAZAR, DoRothEA confidence D; PMID 9486962]
47. Fosl1 (Fos-related antigen 1) induces transcription of [this gene product] [ExTRI, NTNU.Curated; PMID 17347653]
48. Foxg1 (Forkhead box protein G1) induces transcription of [this gene product] [ExTRI, NTNU.Curated; PMID 11387330]
49. Foxp3 (Forkhead box protein P3) regulates transcription of [this gene product] [HTRIdb; PMID 20554955]
50. Gata4 (Transcription factor GATA-4) induces transcription of [this gene product] [ExTRI, GEREDB, NTNU.Curated; PMID 18591257]
51. Hcfc1 (Host cell factor 1) induces transcription of [this gene product] [GOA; PMID 23629655]
52. Id2 (DNA-binding protein inhibitor ID-2) represses transcription of [this gene product] [ExTRI, NTNU.Curated; PMID 10891368]
53. Jdp2 (Jun dimerization protein 2) represses transcription of [this gene product] [ExTRI, NTNU.Curated; PMID 20802531]
54. Junb (Transcription factor JunB) induces transcription of [this gene product] [ExTRI, NTNU.Curated; PMID 12121977]
55. Klf5 (Krueppel-like factor 5) induces transcription of [this gene product] [ExTRI, NTNU.Curated; PMID 21566082]
56. Kmt2e (Histone reader KMT2E) induces transcription of [this gene product] [GOA; PMID 23629655]
57. Nfatc2 (Nuclear factor of activated T-cells, cytoplasmic 2) represses transcription of [this gene product] [ExTRI, NTNU.Curated; PMID 17637565]
58. Nr4a1 (Nuclear receptor subfamily 4 group A member 1) represses transcription of [this gene product] [TRRUST, DoRothEA confidence D; PMID 12842839]
59. Rbl1 (Retinoblastoma-like protein 1) represses transcription of [this gene product] [TRRUST; PMID 8642699]
60. Sox6 (Transcription factor SOX-6) represses transcription of [this gene product] [TRRUST, DoRothEA confidence D; PMID 21084391]
61. Stox1 (Storkhead-box protein 1) induces transcription of [this gene product] [GOA; PMID 22253775]
62. Tfdp1 (Transcription factor Dp-1) induces transcription of [this gene product] [ExTRI, NTNU.Curated; PMID 24335704]
63. Ybx1 (Y-box-binding protein 1) induces transcription of [this gene product] [ExTRI, NTNU.Curated; PMID 12695516]
64. Zhx2 (Zinc fingers and homeoboxes protein 2) represses transcription of [this gene product] [ExTRI, TRRUST, DoRothEA confidence D; PMID 22406477]
65. Phosphorylation at Ser145 by Cdk2 [SIGNOR; PMID 10652300]
66. Binding partners, no direction known: Brca1 [HPRD, SPIKE; PMID 10373534, 9244350, 16713569]; Brca2 [HINT, HPRD; PMID 15800615, 15800651]; Cks1b [BioGRID, HINT; PMID 11907280, 16209941, 19483727, 26496610, 33961781]; Cul1 [HINT, InnateDB; PMID 16209941, 26496610, 9736735]; Eif2ak2 [HINT, InnateDB; PMID 21903422, 33961781]; Hira [HPRD, LMPID; PMID 11238922]; Itgb3bp [HPRD, LMPID, Lit-BM-17; PMID 10673397]; Orc1 [HINT, SPIKE; PMID 11931757, 26496610, 31309634, 33961781, 17145710]; Pcna [DIP, HINT; PMID 10930425, 33961781]; Rara [KEGG]; Skp1 [HINT, HPRD; PMID 16209941, 26496610, 33961781, 9858587]; Sp1 [BioGRID, HINT; PMID 11598016, 16575904, 11237594]

Target: Ccna2
Identifier: P51943
Protein name: Cyclin-A2